AGORA2 Klebsiella oxytoca CAV1099: Plant polysaccharide degradation
Organism: Klebsiella oxytoca CAV1099
4 reactions and 2 genes.
Reactions are grouped by the subsystem they have in other AGORA2 strains.

reaction | equation | compartment | EC | gene rule | PMID
a-galactosidase (melibiose) | H2O + Melibiose → D-Galactose + D-glucose | cytoplasm | 3.2.1.22 | Klebsiella_oxytoca_CAV1099__.RAST.CDS.3392 or Klebsiella_oxytoca_CAV1099__.RAST.CDS.3074 | -
a-galactosidase (stachyose) | H2O + Stachyose ⇌ D-Galactose + Raffinose | cytoplasm | 3.2.1.22 | Klebsiella_oxytoca_CAV1099__.RAST.CDS.3074 or Klebsiella_oxytoca_CAV1099__.RAST.CDS.3392 | -
Raffinose galactohydrolase | H2O + Raffinose → D-Galactose + Sucrose | cytoplasm | 3.2.1.22 | Klebsiella_oxytoca_CAV1099__.RAST.CDS.3392 or Klebsiella_oxytoca_CAV1099__.RAST.CDS.3074 | -
sucrose hydrolyzing enzyme | H2O + Sucrose → D-Fructose + D-glucose | cytoplasm | 3.2.1.26 | - | -